Sec pathway in cyanobacterium endosymbiont of Epithemia turgida

Genome GCF_000829235.1 (Cyanobacteriota); 6 of 9 orthologous groups present.

- SecA, Preprotein translocase subunit SecA (COG0653): ETSB_RS00690 (WP_044105685.1, 936 aa)
- SecE, Preprotein translocase subunit SecE (COG0690): ETSB_RS07670 (WP_232509926.1, 67 aa)
- SecY, Preprotein translocase subunit SecY (COG0201): ETSB_RS02365 (WP_044106041.1, 438 aa)
- Srp, Signal recognition particle GTPase Srp/Ffh (COG0541): ETSB_RS07765 (WP_044107282.1, 478 aa)
- FtsY, Signal recognition particle GTPase FtsY (COG0552): ETSB_RS01485 (WP_044105877.1, 502 aa)
- YidC, Membrane protein insertase Oxa1/YidC/SpoIIIJ (COG0706): ETSB_RS05960 (WP_044106896.1, 376 aa)
Not found in this genome: SecB (COG1952), SecG (COG1314), Oxa1 (COG1422)
